Methionine biosynthesis in Psychroserpens ponticola MSW6

Genome GCF_023556315.2 (Bacteroidota); 7 of 10 orthologous groups present.

- ThrA, Homoserine dehydrogenase (COG0460; EC 1.1.1.3): MUN68_RS09935 (WP_249996712.1, 815 aa)
- MetC, Cystathionine gamma-synthase (COG0626; EC 2.5.1.48): MUN68_RS04935 (WP_249995554.1, 388 aa), MUN68_RS10280 (WP_249996637.1, 436 aa), MUN68_RS15730 (WP_249993162.1, 379 aa), MUN68_RS15775 (WP_249993146.1, 614 aa)
- MET2, Homoserine O-acetyltransferase (COG2021; EC 2.3.1.31): MUN68_RS01340 (WP_249995111.1, 336 aa)
- MET17, O-acetylhomoserine sulfhydrylase (COG2873; EC 2.5.1.49): MUN68_RS01335 (WP_249995112.1, 432 aa)
- MetH1, Methionine synthase I (cobalamin-dependent), methyltransferase domain (COG0646; EC 2.1.1.13): MUN68_RS01345 (WP_249995110.1, 337 aa)
- MetH2, Methionine synthase I, cobalamin-binding domain (COG1410; EC 2.1.1.13): MUN68_RS01350 (WP_249995109.1, 900 aa)
- MetK, S-adenosylmethionine synthetase (COG0192; EC 2.5.1.6): MUN68_RS01255 (WP_249995128.1, 417 aa)
Not found in this genome: MetA (COG1897), MetE (COG0620), MetK2 (COG1812)
